Lipoprotein biosynthesis (signal peptide cleavage) in Acrocarpospora pleiomorpha

Class: Protein modification. Proteins placed by automatic annotation (unreviewed entries).

Other members. Genes: lspA (Aple_006560, A0A5M3XDX7)
